# Protein biosynthesis > translation elongation > eEF2 mRNA-translocation factor activity > regulatory eEF2 diphthamide-modification > diphthamide biosynthesis co-chaperone (DPH4)

Organism: Lonicera japonica
Source: MapMan bin assignment (PLAZA 5.0)

Genes assigned to this bin (2):
- Lj3P736T14
- Lj4C53T13

Identifier: 17.5.2.2.4
Parent bin: Protein biosynthesis > translation elongation > eEF2 mRNA-translocation factor activity > regulatory eEF2 diphthamide-modification
